MapMan bin: RNA biosynthesis > organelle machinery > RNA polymerase activities > plastid-encoded RNA polymerase (PEP) complex > essential co-factor components > component PAP4/FSD3
Species: Oropetium thomaeum
Database: MapMan bin assignment (PLAZA 5.0)
Identifier: 15.6.1.2.2.4
Parent bin: RNA biosynthesis > organelle machinery > RNA polymerase activities > plastid-encoded RNA polymerase (PEP) complex > essential co-factor components

Genes assigned to this bin (1):
- Ot_Chr10_g24953
